L-lysine biosynthesis via DAP pathway in Thauera chlorobenzoica

Class: Amino-acid biosynthesis. Proteins placed by automatic annotation (unreviewed entries).

Sub-pathway: (S)-tetrahydrodipicolinate from L-aspartate
Step 1 of 4: aspartate kinase (EC 2.7.2.4). Genes: Tchl_1052 (A0A1H5VSY8)
  L-aspartate + ATP = 4-phospho-L-aspartate + ADP [RHEA:23776]
Step 2 of 4: aspartate-semialdehyde dehydrogenase (EC 1.2.1.11). Genes: asd (Tchl_3361, A0A1L6FH05)
  L-aspartate 4-semialdehyde + phosphate + NADP(+) = 4-phospho-L-aspartate + NADPH + H(+) [RHEA:24284]
Step 3 of 4: 4-hydroxy-tetrahydrodipicolinate synthase (EC 4.3.3.7). Genes: dapA (Tchl_2081, A0A1H5S8R5)
  L-aspartate 4-semialdehyde + pyruvate = (2S,4S)-4-hydroxy-2,3,4,5-tetrahydrodipicolinate + H2O + H(+) [RHEA:34171]
Step 4 of 4: 4-hydroxy-tetrahydrodipicolinate reductase (EC 1.17.1.8). Genes: dapB (Tchl_2955, A0A1H5VIL6)
  (S)-2,3,4,5-tetrahydrodipicolinate + NADP(+) + H2O = (2S,4S)-4-hydroxy-2,3,4,5-tetrahydrodipicolinate + NADPH + H(+) [RHEA:35331]
  (S)-2,3,4,5-tetrahydrodipicolinate + NAD(+) + H2O = (2S,4S)-4-hydroxy-2,3,4,5-tetrahydrodipicolinate + NADH + H(+) [RHEA:35323]

Sub-pathway: LL-2,6-diaminopimelate from (S)-tetrahydrodipicolinate (succinylase route)
Step 1 of 3: 2,3,4,5-tetrahydropyridine-2,6-dicarboxylate N-succinyltransferase (EC 2.3.1.117). Genes: dapD (Tchl_2783, A0A1H5X6E4)
  (S)-2,3,4,5-tetrahydrodipicolinate + succinyl-CoA + H2O = (S)-2-succinylamino-6-oxoheptanedioate + CoA [RHEA:17325]
Step 3 of 3: succinyl-diaminopimelate desuccinylase (EC 3.5.1.18). Genes: dapE (Tchl_2785, A0A1H5X554)
  N-succinyl-(2S,6S)-2,6-diaminopimelate + H2O = (2S,6S)-2,6-diaminopimelate + succinate [RHEA:22608]

Sub-pathway: DL-2,6-diaminopimelate from LL-2,6-diaminopimelate
Step 1 of 1: diaminopimelate epimerase (EC 5.1.1.7). Genes: dapF (Tchl_1261, A0A1H5T2T1)
  (2S,6S)-2,6-diaminopimelate = meso-2,6-diaminopimelate [RHEA:15393]

Sub-pathway: L-lysine from DL-2,6-diaminopimelate
Step 1 of 1: diaminopimelate decarboxylase (EC 4.1.1.20). Genes: lysA (Tchl_0747, A0A1H5UIX3)
  meso-2,6-diaminopimelate + H(+) = L-lysine + CO2 [RHEA:15101]
